Organism: Utricularia gibba
Source: MapMan bin assignment (PLAZA 5.0)

Genes assigned to this bin (1):
- unitig_0.g1158

MapMan bin: Cellular respiration > oxidative phosphorylation > NADH dehydrogenase complex > non-core modules > alpha subcomplex > component NDUFA5
Identifier: 2.4.1.4.1.4
Parent bin: Cellular respiration > oxidative phosphorylation > NADH dehydrogenase complex > non-core modules > alpha subcomplex
